# RNA processing > pre-mRNA splicing > spliceosome assembly and disassembly > RNA helicase activities > RNA helicase (Brr2)

Organism: Oryza brachyantha
Source: MapMan bin assignment (PLAZA 5.0)

Genes assigned to this bin (3):
- LOC102703295 (DExH-box ATP-dependent RNA helicase DExH14)
- LOC102699844 (DExH-box ATP-dependent RNA helicase DExH12)
- LOC102710578 (DExH-box ATP-dependent RNA helicase DExH12-like)

Identifier: 16.2.7.1.4
Parent bin: RNA processing > pre-mRNA splicing > spliceosome assembly and disassembly > RNA helicase activities
